N-acetylneuraminate metabolism in Streptomyces boncukensis

Class: Amino-sugar metabolism. Proteins placed by automatic annotation (unreviewed entries).

Member: N-acylneuraminate cytidylyltransferase (EC 2.7.7.43). Genes: G5C65_36480 (A0A6G4XAN7)
  an N-acylneuraminate + CTP = a CMP-N-acyl-beta-neuraminate + diphosphate [RHEA:11344]
